# Photosynthesis > photophosphorylation > photosystem II > LHC-II complex

Organism: Pisum sativum
Source: MapMan bin assignment (PLAZA 5.0)

Photosynthesis > photophosphorylation > photosystem II > LHC-II complex > component LHCb1/2/3 (5):
Psat2g004560 Psat7g091880 Psat5g246800 Psat7g092000 Psat1g074160

Photosynthesis > photophosphorylation > photosystem II > LHC-II complex > component LHCb4 (2):
- Psat5g126240
- Psat7g245920

Photosynthesis > photophosphorylation > photosystem II > LHC-II complex > component LHCb5 (1):
- Psat1g111960

Photosynthesis > photophosphorylation > photosystem II > LHC-II complex > component LHCb6 (1):
- Psat1g216920

Photosynthesis > photophosphorylation > photosystem II > LHC-II complex > component LHCq (1):
Psat6g000800

Identifier: 1.1.1.1
Parent bin: Photosynthesis > photophosphorylation > photosystem II
Child terms with annotated genes: Photosynthesis > photophosphorylation > photosystem II > LHC-II complex > component LHCb1/2/3 (5); Photosynthesis > photophosphorylation > photosystem II > LHC-II complex > component LHCb4 (2); Photosynthesis > photophosphorylation > photosystem II > LHC-II complex > component LHCb5 (1); Photosynthesis > photophosphorylation > photosystem II > LHC-II complex > component LHCb6 (1); Photosynthesis > photophosphorylation > photosystem II > LHC-II complex > component LHCq (1)
